DTTP biosynthesis in Corynebacterium genitalium ATCC 33030

Class: Pyrimidine metabolism. Proteins placed by automatic annotation (unreviewed entries).

Member: thymidylate synthase (EC 2.1.1.45). Genes: thyA (HMPREF0291_12142, D7WEQ9)
  dUMP + (6R)-5,10-methylene-5,6,7,8-tetrahydrofolate = 7,8-dihydrofolate + dTMP [RHEA:12104]
Member: thymidylate synthase (FAD) (EC 2.1.1.148). Genes: thyX (HMPREF0291_11404, D7WF68)
  dUMP + (6R)-5,10-methylene-5,6,7,8-tetrahydrofolate + NADPH + H(+) = dTMP + (6S)-5,6,7,8-tetrahydrofolate + NADP(+) [RHEA:29043]
